# beta-Lactam resistance - Pantoea eucrina
KEGG pathway per01501
Organism: Pantoea eucrina (Prokaryotes > Bacteria > Enterobacteria > Pantoea)
Derived from the reference map by orthology, which does not show that the pathway is active here.
Class: Human Diseases > Drug resistance: antimicrobial

The beta-lactam antibiotics are the most widely used group of antibiotics, which exert their effect by interfering with the structural crosslinking of peptidoglycans in bacterial cell walls. Over the past decades, a rapid increase in the number of beta-lactam-resistant clinical isolates is observed. Bacterial resistance to beta-lactam antibiotics can be achieved by any of the following strategies: producing inactivating enzymes called beta-lactamases, altering the beta-lactam targets of penicillin-binding proteins (PBPs), reducing transport of beta-lactams into the periplasmic space via changes in porins, and using the mechanisms for exclusion of beta-lactams by way of efflux pumps. Resistance may result from intrinsic properties of organisms, through gene mutations, and through plasmid- and transposon-specified genes.

## Interactions and regulation (reference wiring, genes placed by orthology)
* Key: -> activation, -| inhibition, => induced expression, =| repressed expression, --- binding, -+- dissociation, ..> indirect effect, -/- lost interaction, ... state change.
* ompC -> beta-Lactam antibiotics
* beta-Lactam antibiotics -> ampG (indirect effect)
* ampG -> nagZ (indirect effect)
* LAC65_07525 [ampC] -| beta-Lactam antibiotics

## Genes
* ompC (LAC65_05545): porin OmpC [K09476]
* ompC (LAC65_10395): porin OmpC [K09475]
* ampG (LAC65_03800): muropeptide MFS transporter AmpG [K08218]
* nagZ (LAC65_06200): beta-N-acetylhexosaminidase [K01207; EC 3.2.1.52]
* LAC65_07525: beta-lactamase [K01467; EC 3.5.2.6]
